# Porphyrin metabolism - Devosia sp. H5989
KEGG pathway deq00860
Organism: Devosia sp. H5989 (Prokaryotes > Bacteria > Alphaproteobacteria > Devosia)
The steps and any description are KEGG's general ones. This genome's genes are matched to them by orthology.
Class: Metabolism > Metabolism of cofactors and vitamins

Porphyrins are a group of chemical compounds with the backbone ring structure consisting of four linked pyrrole units. Metal complexes of porphyrins, as well as those of corrinoids with the one-carbon shorter ring structure, play important biological roles. They include iron-containing heme, magnesium-containing chlorophyll, nickel-containing coenzyme F430 and cobalt-containing cobamide (such as vitamin B12 coenzyme) as shown in this map.

[Cobalamin biosynthesis, anaerobic, uroporphyrinogen III => sirohydrochlorin => cobyrinate a,c-diamide (module M00924, partly present)]
1. Uroporphyrinogen III => Precorrin 2. 2 S-Adenosyl-L-methionine + Uroporphyrinogen III <=> 2 S-Adenosyl-L-homocysteine + Precorrin 2 (R03194, EC 2.1.1.107). Catalysed by uroporphyrin-III C-methyltransferase / precorrin-2 dehydrogenase / sirohydrochlorin ferrochelatase: XM25_10555, XM25_21040; uroporphyrin-III C-methyltransferase: XM25_19435.
2. Precorrin 2 => Sirohydrochlorin. Precorrin 2 + NAD+ <=> Sirohydrochlorin + NADH + H+ (R03947, EC 1.3.1.76). Catalysed by uroporphyrin-III C-methyltransferase / precorrin-2 dehydrogenase / sirohydrochlorin ferrochelatase: XM25_10555, XM25_21040.
3. Sirohydrochlorin => Cobalt-sirohydrochlorin. Reaction R05807. No gene is listed for this step.
4. Cobalt-sirohydrochlorin => Cobalt-factor III. Cobalt-sirohydrochlorin + S-Adenosyl-L-methionine <=> Cobalt-factor III + S-Adenosyl-L-homocysteine (R05808, EC 2.1.1.151). Catalysed by precorrin-2/cobalt-factor-2 C20-methyltransferase: XM25_19545.
5. Cobalt-factor III => Cobalt-precorrin 4. S-Adenosyl-L-methionine + Cobalt-factor III + Reduced acceptor <=> S-Adenosyl-L-homocysteine + Cobalt-precorrin 4 + Acceptor (R11580, EC 2.1.1.272). Catalysed by cobalt-precorrin 5A hydrolase / cobalt-factor III methyltransferase / precorrin-3B C17-methyltransferase: XM25_19550.
6. Cobalt-precorrin 4 => Cobalt-precorrin 5A. Cobalt-precorrin 4 + S-Adenosyl-L-methionine <=> Cobalt-precorrin 5A + S-Adenosyl-L-homocysteine (R05810, EC 2.1.1.271). Catalysed by precorrin-4/cobalt-precorrin-4 C11-methyltransferase: XM25_19450.
7. Cobalt-precorrin 5A => Cobalt-precorrin 5B. Cobalt-precorrin 5A + H2O <=> Cobalt-precorrin 5B + Acetaldehyde (R07772, EC 3.7.1.12). Catalysed by cobalt-precorrin 5A hydrolase: XM25_19455; cobalt-precorrin 5A hydrolase / cobalt-factor III methyltransferase / precorrin-3B C17-methyltransferase: XM25_19550.
8. Cobalt-precorrin 5B => Cobalt-precorrin 6. Cobalt-precorrin 5B + S-Adenosyl-L-methionine <=> Cobalt-precorrin 6 + S-Adenosyl-L-homocysteine (R07773, EC 2.1.1.195). Catalysed by cobalt-precorrin-5B (C1)-methyltransferase: XM25_19440.
9. Cobalt-precorrin 6 => Cobalt-dihydro-precorrin 6. Cobalt-precorrin 6 + NADH + H+ <=> Cobalt-dihydro-precorrin 6 + NAD+ (R05812, EC 1.3.1.106). Catalysed by precorrin-6A/cobalt-precorrin-6A reductase: XM25_19445.
10. Cobalt-dihydro-precorrin 6 => Cobalt-precorrin 7. Cobalt-dihydro-precorrin 6 + S-Adenosyl-L-methionine <=> Cobalt-precorrin 7 + S-Adenosyl-L-homocysteine + CO2 (R07774, EC 2.1.1.196). Catalysed by precorrin-6B C5,15-methyltransferase / cobalt-precorrin-6B C5,C15-methyltransferase: XM25_19460.
11. Cobalt-precorrin 7 => Cobalt-precorrin 8. Cobalt-precorrin 7 + S-Adenosyl-L-methionine <=> Cobalt-precorrin 8 + S-Adenosyl-L-homocysteine (R07775, EC 2.1.1.289). Catalysed by precorrin-6B C5,15-methyltransferase / cobalt-precorrin-6B C5,C15-methyltransferase: XM25_19460.
12. Cobalt-precorrin 8 <=> Cobyrinate (R05814, EC 5.4.99.60). Catalysed by precorrin-8X/cobalt-precorrin-8 methylmutase: XM25_19465, XM25_19540.
13. Cobyrinate => Cob(II)yrinate a,c diamide. Cobyrinate + 2 L-Glutamine + 2 ATP + 2 H2O <=> Cob(II)yrinate a,c diamide + 2 L-Glutamate + 2 ADP + 2 Orthophosphate (R05815, EC 6.3.5.11). Catalysed by cobyrinic acid a,c-diamide synthase: XM25_19430.

[Cobalamin biosynthesis, aerobic, uroporphyrinogen III => precorrin 2 => cobyrinate a,c-diamide (module M00925, partly present)]
1. Uroporphyrinogen III => Precorrin 2. Reaction R03194 (XM25_10555, XM25_21040, XM25_19435), as in step 1 of module M00924.
2. Precorrin 2 => Precorrin 3A. S-Adenosyl-L-methionine + Precorrin 2 <=> S-Adenosyl-L-homocysteine + Precorrin 3A + H+ (R03948, EC 2.1.1.130). Catalysed by precorrin-2/cobalt-factor-2 C20-methyltransferase: XM25_19545.
3. Precorrin 3A => Precorrin 3B. Precorrin 3A + Oxygen + NADH + H+ <=> Precorrin 3B + NAD+ + H2O (R05217, EC 1.14.13.83). Catalysed by precorrin-3B synthase: XM25_19535.
4. Precorrin 3B => Precorrin 4. S-Adenosyl-L-methionine + Precorrin 3B <=> S-Adenosyl-L-homocysteine + Precorrin 4 (R05180, EC 2.1.1.131). Catalysed by cobalt-precorrin 5A hydrolase / cobalt-factor III methyltransferase / precorrin-3B C17-methyltransferase: XM25_19550.
5. Precorrin 4 => Precorrin 5. S-Adenosyl-L-methionine + Precorrin 4 <=> S-Adenosyl-L-homocysteine + Precorrin 5 (R05181, EC 2.1.1.133). Catalysed by precorrin-4/cobalt-precorrin-4 C11-methyltransferase: XM25_19450.
6. Precorrin 5 => Precorrin 6X. Reaction R05219. No gene is listed for this step.
7. Precorrin 6X => Precorrin 6Y. Precorrin 6Y + NADP+ <=> Precorrin 6X + NADPH + H+ (R05150, EC 1.3.1.54). Catalysed by precorrin-6A/cobalt-precorrin-6A reductase: XM25_19445.
8. Precorrin 6Y => Precorrin 8X. 2 S-Adenosyl-L-methionine + Precorrin 6Y <=> 2 S-Adenosyl-L-homocysteine + Precorrin 8X + CO2 (R05149, EC 2.1.1.132). Catalysed by precorrin-6B C5,15-methyltransferase / cobalt-precorrin-6B C5,C15-methyltransferase: XM25_19460.
9. Precorrin 8X <=> Hydrogenobyrinate (R05177, EC 5.4.99.61). Catalysed by precorrin-8X/cobalt-precorrin-8 methylmutase: XM25_19465, XM25_19540.
10. Hydrogenobyrinate => Hydrogenobyrinate a,c diamide. Hydrogenobyrinate + 2 L-Glutamine + 2 ATP + 2 H2O <=> Hydrogenobyrinate a,c diamide + 2 Orthophosphate + 2 L-Glutamate + 2 ADP (R05224, EC 6.3.5.9). Catalysed by cobyrinic acid a,c-diamide synthase: XM25_19430.
11. Hydrogenobyrinate a,c diamide => Cob(II)yrinate a,c diamide. Hydrogenobyrinate a,c diamide + Cobalt ion + ATP + H2O <=> Cob(II)yrinate a,c diamide + Orthophosphate + ADP + H+ (R05227, EC 6.6.1.2). Catalysed by cobaltochelatase CobN: XM25_20650; cobaltochelatase CobS: CobS (XM25_15660); cobaltochelatase CobT: XM25_15670.

[Heme biosynthesis, plants and bacteria, glutamate => heme (module M00121, partly present)]
1. L-Glutamate => L-Glutamyl-tRNA(Glu). tRNA(Glu) + L-Glutamate + ATP <=> L-Glutamyl-tRNA(Glu) + Diphosphate + AMP (R05578, EC 6.1.1.17). Catalysed by glutamyl-tRNA synthetase: XM25_03065, XM25_06005.
2. L-Glutamyl-tRNA(Glu) => (S)-4-Amino-5-oxopentanoate. Reaction R04109. No gene is listed for this step.
3. (S)-4-Amino-5-oxopentanoate => 5-Aminolevulinate. 5-Aminolevulinate <=> (S)-4-Amino-5-oxopentanoate (R02272, EC 5.4.3.8). Catalysed by glutamate-1-semialdehyde 2,1-aminomutase: XM25_03530, XM25_05315.
4. 5-Aminolevulinate => Porphobilinogen. 2 5-Aminolevulinate <=> Porphobilinogen + 2 H2O (R00036, EC 4.2.1.24). Catalysed by porphobilinogen synthase: XM25_05555.
5. Porphobilinogen => Hydroxymethylbilane. 4 Porphobilinogen + H2O <=> Hydroxymethylbilane + 4 Ammonia (R00084, EC 2.5.1.61). Catalysed by hydroxymethylbilane synthase: XM25_17110.
6. Hydroxymethylbilane => Uroporphyrinogen III. Hydroxymethylbilane <=> Uroporphyrinogen III + H2O (R03165, EC 4.2.1.75). Catalysed by uroporphyrinogen-III synthase: XM25_17105.
7. Uroporphyrinogen III => Coproporphyrinogen III. Uroporphyrinogen III <=> Coproporphyrinogen III + 4 CO2 (R03197, EC 4.1.1.37). Catalysed by uroporphyrinogen decarboxylase: XM25_17645.
8. Coproporphyrinogen III => Protoporphyrinogen IX. Coproporphyrinogen III + Oxygen <=> Protoporphyrinogen IX + 2 CO2 + 2 H2O (R03220, EC 1.3.3.3). Catalysed by coproporphyrinogen III oxidase: XM25_12390.
9. Protoporphyrinogen IX => Protoporphyrin. Protoporphyrinogen IX + 3 Acceptor <=> Protoporphyrin + 3 Reduced acceptor (R12605, EC 1.3.99.-). Catalysed by protoporphyrinogen IX oxidase: XM25_17640.
10. Protoporphyrin => Heme. Protoporphyrin + Fe2+ <=> Heme + 2 H+ (R00310, EC 4.98.1.1). Catalysed by protoporphyrin/coproporphyrin ferrochelatase: hemH (XM25_14735).

[Cobalamin biosynthesis, cobyrinate a,c-diamide => cobalamin (module M00122, partly present)]
1. Cob(II)yrinate a,c diamide => Adenosyl cobyrinate a,c diamide. 2 ATP + 2 Cob(II)yrinate a,c diamide + [Reduced NADPH---hemoprotein reductase] <=> 2 Triphosphate + 2 Adenosyl cobyrinate a,c diamide + [Oxidized NADPH---hemoprotein reductase] (R12184, EC 2.5.1.17). Catalysed by cob(I)alamin adenosyltransferase: XM25_16045; cob(I)alamin adenosyltransferase: XM25_20660.
2. Adenosyl cobyrinate a,c diamide => Adenosyl cobyrinate hexaamide. Adenosyl cobyrinate a,c diamide + 4 L-Glutamine + 4 ATP + 4 H2O <=> Adenosyl cobyrinate hexaamide + 4 L-Glutamate + 4 Orthophosphate + 4 ADP (R05225, EC 6.3.5.10). Catalysed by adenosylcobyric acid synthase: CobQ (XM25_19425).
3. Adenosyl cobyrinate hexaamide => Adenosyl cobinamide. ATP + Adenosyl cobyrinate hexaamide + (R)-1-Aminopropan-2-ol <=> ADP + Orthophosphate + Adenosyl cobinamide (R07302, EC 6.3.1.10). Catalysed by adenosylcobinamide-phosphate synthase: CobD (XM25_19420).
4. Adenosyl cobinamide => Adenosyl cobinamide phosphate. Adenosyl cobinamide + ATP <=> Adenosyl cobinamide phosphate + ADP (R05221, EC 2.7.1.156). Catalysed by adenosylcobinamide kinase / adenosylcobinamide-phosphate guanylyltransferase: XM25_19415. Alternatively: Adenosyl cobinamide + GTP <=> Adenosyl cobinamide phosphate + GDP (R06558, EC 2.7.1.156). Catalysed by adenosylcobinamide kinase / adenosylcobinamide-phosphate guanylyltransferase: XM25_19415.
* Alternative to steps 3-4: Adenosyl cobyrinate hexaamide => Adenosyl cobinamide phosphate. Adenosyl cobyrinate hexaamide + D-1-Aminopropan-2-ol O-phosphate + ATP <=> Adenosyl cobinamide phosphate + ADP + Orthophosphate (R06529, EC 6.3.1.10). Catalysed by adenosylcobinamide-phosphate synthase: CobD.
5. Adenosyl cobinamide phosphate => Adenosine-GDP-cobinamide. Adenosyl cobinamide phosphate + GTP <=> Adenosine-GDP-cobinamide + Diphosphate (R05222, EC 2.7.7.62). Catalysed by adenosylcobinamide kinase / adenosylcobinamide-phosphate guanylyltransferase: XM25_19415.
6. New starting compound: Dimethylbenzimidazole => N1-(5-Phospho-alpha-D-ribosyl)-5,6-dimethylbenzimidazole. Nicotinate D-ribonucleotide + Dimethylbenzimidazole <=> Nicotinate + N1-(5-Phospho-alpha-D-ribosyl)-5,6-dimethylbenzimidazole + H+ (R04148, EC 2.4.2.21). Catalysed by nicotinate-nucleotide--dimethylbenzimidazole phosphoribosyltransferase: XM25_03000.
7. N1-(5-Phospho-alpha-D-ribosyl)-5,6-dimethylbenzimidazole => alpha-Ribazole. Reaction R04594. No gene is listed for this step.
8. Adenosine-GDP-cobinamide + alpha-Ribazole => Cobamide coenzyme. Cobamide coenzyme + GMP <=> Adenosine-GDP-cobinamide + alpha-Ribazole (R05223, EC 2.7.8.26). Catalysed by adenosylcobinamide-GDP ribazoletransferase: XM25_02995.

[Further reactions]
* Coproporphyrin III => Fe-coproporphyrin III. Fe-coproporphyrin III + 2 H+ <=> Coproporphyrin III + Fe2+ (R11329, EC 4.99.1.9). Catalysed by protoporphyrin/coproporphyrin ferrochelatase: hemH.
* Glycine => 5-Aminolevulinate. Succinyl-CoA + Glycine <=> 5-Aminolevulinate + CoA + CO2 (R00830, EC 2.3.1.37). Catalysed by 5-aminolevulinate synthase: XM25_00055.
* Sirohydrochlorin => Siroheme. Siroheme + 2 H+ <=> Fe2+ + Sirohydrochlorin (R02864, EC 4.99.1.4). Catalysed by uroporphyrin-III C-methyltransferase / precorrin-2 dehydrogenase / sirohydrochlorin ferrochelatase: XM25_10555, XM25_21040.
* Cob(I)yrinate a,c diamide => Adenosyl cobyrinate a,c diamide. Cob(I)yrinate a,c diamide + ATP <=> Adenosyl cobyrinate a,c diamide + Triphosphate (R05220, EC 2.5.1.17). Catalysed by cob(I)alamin adenosyltransferase: XM25_16045; cob(I)alamin adenosyltransferase: XM25_20660.
* Uroporphyrinogen I => Coproporphyrinogen I. Uroporphyrinogen I <=> Coproporphyrinogen I + 4 CO2 (R04972, EC 4.1.1.37). Catalysed by uroporphyrinogen decarboxylase: XM25_17645.
* Fe2+ => Fe3+. Oxygen + 4 Fe2+ + 4 H+ <=> 4 Fe3+ + 2 H2O (R00078, EC 1.16.3.1). Catalysed by bacterioferritin: XM25_15430.
* Heme => Heme O. Heme + H2O + trans,trans-Farnesyl diphosphate <=> Heme O + Diphosphate (R07411, EC 2.5.1.141). Catalysed by heme o synthase: XM25_01405.
* Heme O => Heme A. Heme O + H2O + 2 Acceptor <=> Heme A + 2 Reduced acceptor (R07412, EC 1.17.99.9). Catalysed by heme a synthase: XM25_05725.
* Heme => Biliverdin-IX-delta + Fe2+. Heme + 3 Reduced acceptor + 3 Oxygen <=> Biliverdin-IX-delta + CO + Fe2+ + 3 Acceptor + 3 H2O (R11816, EC 1.14.99.58). Catalysed by heme oxygenase (biliverdin-IX-beta and delta-forming): XM25_03560.
* Heme => Biliverdin-IX-beta + Fe2+. Heme + 3 Reduced acceptor + 3 Oxygen <=> Biliverdin-IX-beta + CO + Fe2+ + 3 Acceptor + 3 H2O (R11817, EC 1.14.99.58). Catalysed by heme oxygenase (biliverdin-IX-beta and delta-forming): XM25_03560.
* Cob(I)alamin => Cobamide coenzyme. ATP + Cob(I)alamin <=> Triphosphate + Cobamide coenzyme (R01492, EC 2.5.1.17). Catalysed by cob(I)alamin adenosyltransferase: XM25_16045; cob(I)alamin adenosyltransferase: XM25_20660.
* Cobinamide => Adenosyl cobinamide. ATP + Cobinamide <=> Triphosphate + Adenosyl cobinamide (R07268, EC 2.5.1.17). Catalysed by cob(I)alamin adenosyltransferase: XM25_16045; cob(I)alamin adenosyltransferase: XM25_20660.

[Compounds on the reference map, across all species]
L-Glutamate; Heme; Glycine; L-Threonine; Cobamide coenzyme; 5-Aminolevulinate; Bilirubin; Biliverdin; Cytochrome c; Cob(II)alamin; Siroheme; Cob(I)alamin; Porphobilinogen; Aquacob(III)alamin; Hydroxymethylbilane; Uroporphyrinogen III; Protoporphyrinogen IX; Hemoglobin; Chlorophyllide; Protoporphyrin; Precorrin 2; Uroporphyrin III; 4,5-Dioxopentanoate; Cyanocobalamin; Protochlorophyllide; L-Glutamyl-tRNA(Glu); Transferrin[Fe(II)]2; Dimethylbenzimidazole; Transferrin[Fe(III)]2; (R)-1-Aminopropan-2-ol; Coproporphyrinogen III; Aminoimidazole ribotide; Magnesium protoporphyrin; (S)-4-Amino-5-oxopentanoate; D-1-Aminopropan-2-ol O-phosphate; Magnesium protoporphyrin monomethyl ester; N1-(5-Phospho-alpha-D-ribosyl)-5,6-dimethylbenzimidazole; Chlorophyll a; Chlorophyll b; Uroporphyrinogen I; Uroporphyrin I; Coproporphyrinogen I; Coproporphyrin I; Coproporphyrin III; Precorrin 3A; Cobyrinate; Cobinamide; alpha-Ribazole; Coenzyme F430; Sirohydrochlorin; Apoferritin; Apotransferrin; Oxyhemoglobin; Myoglobin; Cytochrome a; Catalase; Peroxidase; (3Z)-Phycocyanobilin; Bilirubin beta-diglucuronide; L-Urobilinogen; I-Urobilinogen; D-Urobilinogen; L-Urobilin; Urobilin; D-Urobilin; Pheophytin a; Bacteriopheophytin; (3Z)-Phycoerythrobilin; (3Z)-Phytochromobilin; Precorrin 6Y; Precorrin 6X; Hydrogenobyrinate; Precorrin 3B; Precorrin 4; Precorrin 8X; Precorrin 5; Hydrogenobyrinate a,c diamide; Cob(II)yrinate a,c diamide; Cob(I)yrinate a,c diamide; Adenosyl cobyrinate a,c diamide; Adenosyl cobyrinate hexaamide; Adenosyl cobinamide; Adenosyl cobinamide phosphate; Adenosine-GDP-cobinamide; Bacteriochlorophyll a; Bacteriochlorophyll b; Cobalt-sirohydrochlorin; Cobalt-precorrin 4; Cobalt-precorrin 6; Cobalt-dihydro-precorrin 6; Cobalt-precorrin 8; 15,16-Dihydrobiliverdin; 13(1)-Hydroxy-magnesium-protoporphyrin IX 13-monomethyl ester; 13(1)-Oxo-magnesium-protoporphyrin IX 13-monomethyl ester; Divinylprotochlorophyllide; Divinyl chlorophyllide a; Divinylchlorophyll a; Zn-Bacteriochlorophyll a; L-Threonine O-3-phosphate; Fe2+; Fe3+; Heme A; Heme O; Cobalt-precorrin 5A; Cobalt-precorrin 5B; Cobalt-precorrin 7; 7(1)-Hydroxychlorophyllide a; Chlorophyllide b; Cobalt-factor III; Pheophorbide a; Red chlorophyll catabolite; Pyropheophorbide a; Primary fluorescent chlorophyll catabolite; 7(1)-Hydroxychlorophyll a; 3-Vinylbacteriochlorophyllide a; 3-Hydroxyethylbacteriochlorophyllide a; 3-Hydroxyethylchlorophyllide a; Bacteriochlorophyllide a; Bacteriochlorophyllide b; 8-Ethyl-12-methyl-3-vinylbacteriochlorophyllide d; Bacteriochlorophyllide d; Bacteriochlorophyllide c; Bacteriochlorophyll d; Bacteriochlorophyll c; Ferritin; 5-Oxo-delta-bilirubin; Geranylgeranyl bacteriochlorophyllide a; Fe-coproporphyrin III; 8,12-Diethyl-3-vinylbacteriochlorophyllide d; 12-Ethyl-8-propyl-3-vinylbacteriochlorophyllide d; 12-Ethyl-8-isobutyl-3-vinylbacteriochlorophyllide d; 8-Ethyl-12-methylbacteriochlorophyllide d; 8,12-Diethylbacteriochlorophyllide d; 12-Ethyl-8-propylbacteriochlorophyllide d; 12-Ethyl-8-isobutylbacteriochlorophyllide d; Geranylgeranyl bacteriochlorophyllide b; Nickel-sirohydrochlorin; Nickel-sirohydrochlorin a,c-diamide; 15,17(3)-Seco-F430-17(3)-acid; Bacteriochlorophyllide e; Biliverdin-IX-delta; Biliverdin-IX-beta; 5-Hydroxybenzimidazole; 12,18-Didecarboxysiroheme; Dihydro-heme d1; Heme d1; 5-Methoxybenzimidazole; 5-Methoxy-6-methylbenzimidazole

[Related pathways]
* Purine metabolism; Alanine, aspartate and glutamate metabolism; Glycine, serine and threonine metabolism; Riboflavin metabolism
